Multi-process regulation > circadian clock system > circadian clock regulator (FIO1)
Actinidia chinensis, MapMan bin assignment (PLAZA 5.0)

Identifier: 27.1.8
Parent bin: Multi-process regulation > circadian clock system

Genes assigned to this bin (1):
- Actinidia00608
